CDP-diacylglycerol degradation in Allorhizobium ampelinum S4

Class: Phospholipid metabolism. Proteins placed by automatic annotation (unreviewed entries).

Sub-pathway: phosphatidate from CDP-diacylglycerol
Step 1 of 1: CDP-diacylglycerol diphosphatase (EC 3.6.1.26). Genes: Avi_0842 (B9JRW8)
  a CDP-1,2-diacyl-sn-glycerol + H2O = a 1,2-diacyl-sn-glycero-3-phosphate + CMP + 2 H(+) [RHEA:15221]
